Organism: Brassica napus
Source: MapMan bin assignment (PLAZA 5.0)

S-adenosyl methionine decarboxylase (21):
C03p08690, A05p45220, A10p23110, C09p61110, A03p32940, A02p05150, C06p33460, BNapus_Darmor_BZH_scaffold_99p00010, C05p14360, C03p10710, BNapus_Darmor_BZH_scaffold_208p00020, C09p75720, A03p09180, C01p46450, A03p07490, A10p20740, C09p57600, C02p10220, C06p01860, C01p09590, C03p40060

Synthase (8):
A07p13770, A07p13780, A08p28000, A09p41000, C05p22990, C07p20240, C07p20250, C08p22130

Spermine synthase (4):
A02p11280, A10p10620, C02p18640, C09p42820

Thermospermine synthase (4):
A02p05620, A10p20160, BNapus_Darmor_BZH_scaffold_38p02330, C09p56710

MapMan bin: Polyamine metabolism > spermidine biosynthesis
Identifier: 8.2
Parent bin: Polyamine metabolism
Child terms with annotated genes: Polyamine metabolism > spermidine biosynthesis > S-adenosyl methionine decarboxylase (21); Polyamine metabolism > spermidine biosynthesis > spermidine synthase (8); Polyamine metabolism > spermidine biosynthesis > spermine synthase (4); Polyamine metabolism > spermidine biosynthesis > thermospermine synthase (4)
